Organism: Rattus norvegicus (translated from human by orthology)
Evidence: text mining, prediction, high-throughput screens or automatic expansion of pathway diagrams; not curated as such by hand

Text-mined or predicted regulation:
1. E2f4 regulates transcription of [this gene product] [ARACNe-GTEx, HTRIdb, PAZAR, DoRothEA confidence D; PMID 17531812]
2. Transcription factors without a cited paper, each regulates transcription of [this gene product]: A0A8I5ZMQ8, Egr1, Ets1, Foxp1, Hnf4a, Tfap2c [PAZAR, DoRothEA confidence D]

Target: A6IY38
Identifier: A6IY38